A KEGG organism pathway
Organism: Formicincola oecophyllae (Prokaryotes > Bacteria > Alphaproteobacteria > Formicincola)
Derived from the reference map by orthology, which does not show that the pathway is active here.

Reaction sequence 1 (genes listed for only part of it)
Step 1: D-Ribulose 5-phosphate <=> D-Arabinose 5-phosphate. D-Arabinose 5-phosphate <=> D-Ribulose 5-phosphate (R01530, EC 5.3.1.13). Catalysed by arabinose-5-phosphate isomerase: E3E12_06570.
Step 2: D-Arabinose 5-phosphate => 3-Deoxy-D-manno-octulosonate 8-phosphate. 3-Deoxy-D-manno-octulosonate 8-phosphate + Orthophosphate <=> Phosphoenolpyruvate + D-Arabinose 5-phosphate + H2O (R03254, EC 2.5.1.55). Catalysed by 2-dehydro-3-deoxyphosphooctonate aldolase (KDO 8-P synthase): kdsA (E3E12_07120).
Step 3: 3-Deoxy-D-manno-octulosonate 8-phosphate => 3-Deoxy-D-manno-octulosonate. Reaction R03350. No gene is listed for this step.
Step 4: 3-Deoxy-D-manno-octulosonate => CMP-3-deoxy-D-manno-octulosonate. CTP + 3-Deoxy-D-manno-octulosonate <=> Diphosphate + CMP-3-deoxy-D-manno-octulosonate (R03351, EC 2.7.7.38). Catalysed by 3-deoxy-manno-octulosonate cytidylyltransferase (CMP-KDO synthetase): E3E12_06985.

Reaction sequence 2 (genes listed for only part of it)
Step 1: Sedoheptulose 7-phosphate => D-glycero-beta-D-manno-Heptose 7-phosphate. Reaction R05645. No gene is listed for this step.
Step 2: D-glycero-beta-D-manno-Heptose 7-phosphate => D-glycero-beta-D-manno-Heptose 1,7-bisphosphate. ATP + D-glycero-beta-D-manno-Heptose 7-phosphate <=> ADP + D-glycero-beta-D-manno-Heptose 1,7-bisphosphate (R05646, EC 2.7.1.167). Catalysed by D-beta-D-heptose 7-phosphate kinase / D-beta-D-heptose 1-phosphate adenosyltransferase: rfaE2 (E3E12_04655).
Step 3: D-glycero-beta-D-manno-Heptose 1,7-bisphosphate => D-glycero-beta-D-manno-Heptose 1-phosphate. Reaction R05647. No gene is listed for this step.
Step 4: D-glycero-beta-D-manno-Heptose 1-phosphate => ADP-D-glycero-beta-D-manno-heptose. ATP + D-glycero-beta-D-manno-Heptose 1-phosphate <=> Diphosphate + ADP-D-glycero-beta-D-manno-heptose (R05644, EC 2.7.7.70). Catalysed by D-beta-D-heptose 7-phosphate kinase / D-beta-D-heptose 1-phosphate adenosyltransferase: rfaE2.
Step 5: ADP-D-glycero-beta-D-manno-heptose <=> ADP-L-glycero-beta-D-manno-heptose (R05176, EC 5.1.3.20). Catalysed by ADP-L-glycero-D-manno-heptose 6-epimerase: rfaD (E3E12_03885).

Further reactions
UDP-glucose => UDP-glucuronate. UDP-glucose + H2O + 2 NAD+ <=> UDP-glucuronate + 2 NADH + 2 H+ (R00286, EC 1.1.1.22). Catalysed by UDPglucose 6-dehydrogenase: E3E12_04525.
UDP-2-acetamido-2-deoxy-alpha-D-ribo-hex-3-uluronate => UDP-2-acetamido-3-amino-2,3-dideoxy-alpha-D-glucuronate. UDP-2-acetamido-2-deoxy-alpha-D-ribo-hex-3-uluronate + L-Glutamate <=> UDP-2-acetamido-3-amino-2,3-dideoxy-alpha-D-glucuronate + 2-Oxoglutarate (R10141, EC 2.6.1.98). Catalysed by UDP-2-acetamido-2-deoxy-ribo-hexuluronate aminotransferase: E3E12_06805.
D-Mannose 1-phosphate <=> GDP-mannose. GTP + D-Mannose 1-phosphate <=> Diphosphate + GDP-mannose (R00885, EC 2.7.7.13). Catalysed by mannose-1-phosphate guanylyltransferase / mannose-6-phosphate isomerase: E3E12_03450.
D-Glucose 1-phosphate <=> UDP-glucose. UTP + D-Glucose 1-phosphate <=> Diphosphate + UDP-glucose (R00289, EC 2.7.7.9). Catalysed by UTP--glucose-1-phosphate uridylyltransferase: galU (E3E12_00620).
N-Acetyl-alpha-D-glucosamine 1-phosphate => UDP-N-acetyl-alpha-D-glucosamine. UTP + N-Acetyl-alpha-D-glucosamine 1-phosphate <=> Diphosphate + UDP-N-acetyl-alpha-D-glucosamine (R00416, EC 2.7.7.23). Catalysed by bifunctional UDP-N-acetylglucosamine pyrophosphorylase / glucosamine-1-phosphate N-acetyltransferase: glmU (E3E12_08450).

Compounds on the reference map, across all species
UDP-glucose; UDP-N-acetyl-alpha-D-glucosamine; GDP-mannose; D-Glucose 1-phosphate; CMP-N-acetylneuraminate; UDP-glucuronate; D-Ribulose 5-phosphate; UDP-N-acetyl-D-galactosamine; N-Acetylneuraminate; D-Mannose 6-phosphate; GDP-L-fucose; CDP-glucose; D-Mannose 1-phosphate; N-Acetyl-D-mannosamine; dTDP-4-dehydro-beta-L-rhamnose; dTDP-glucose; Ferricytochrome b5; Ferrocytochrome b5; D-Arabinose 5-phosphate; UDP-N-acetyl-D-mannosamine; 3-Deoxy-D-manno-octulosonate; CDP-4-dehydro-6-deoxy-D-glucose; GDP-4-dehydro-6-deoxy-D-mannose; CDP-abequose; UDP-L-rhamnose; UDP-L-iduronate; GDP-6-deoxy-D-talose; GDP-6-deoxy-D-mannose; dTDP-6-deoxy-beta-L-talose; dTDP-L-rhamnose; N-Glycoloyl-neuraminate; CDP-3,6-dideoxy-D-glucose; CDP-3,6-dideoxy-D-mannose; CMP-N-glycoloylneuraminate; UDP-4-dehydro-6-deoxy-D-glucose; CMP-3-deoxy-D-manno-octulosonate; N-Acetyl-D-mannosamine 6-phosphate; dTDP-4-amino-4,6-dideoxy-D-glucose; CDP-4-dehydro-3,6-dideoxy-D-glucose; dTDP-4-amino-4,6-dideoxy-D-galactose; 3-Deoxy-D-manno-octulosonate 8-phosphate; N-Acetyl-alpha-D-glucosamine 1-phosphate; UDP-N-acetyl-2-amino-2-deoxy-D-glucuronate; UDP-2-acetamido-4-dehydro-2,6-dideoxyglucose; UDP-2-acetamido-4-amino-2,4,6-trideoxy-alpha-D-glucose; Sedoheptulose 7-phosphate; dTDP-4-acetamido-4,6-dideoxy-D-glucose; UDP-N-acetyl-D-mannosaminouronate; N-Acetylneuraminate 9-phosphate; ADP-D-glycero-beta-D-manno-heptose; ADP-L-glycero-beta-D-manno-heptose; dTDP-D-fucose; D-glycero-beta-D-manno-Heptose 7-phosphate; D-glycero-beta-D-manno-Heptose 1-phosphate; D-glycero-beta-D-manno-Heptose 1,7-bisphosphate; dTDP-4-oxo-6-deoxy-D-glucose; dTDP-3-oxo-6-deoxy-D-glucose; dTDP-3-amino-3,6-dideoxy-D-glucose; UDP-N-acetyl-D-galactosaminuronic acid; UDP-L-Ara4N; UDP-L-Ara4FN; UDP-L-Ara4O; Undecaprenyl phosphate alpha-L-Ara4FN; Undecaprenyl phosphate alpha-L-Ara4N; CDP-4-dehydro-3,6-dideoxy-D-glucose epimer; CDP-ascarylose; UDP-4-keto-rhamnose; UDP-2,3-diacetamido-2,3-dideoxy-alpha-D-glucuronate; UDP-2,3-diacetamido-2,3-dideoxy-alpha-D-mannuronate; UDP-2-acetamido-2,6-dideoxy-beta-L-arabino-hexos-4-ulose; D-glycero-alpha-D-manno-Heptose 7-phosphate; D-glycero-alpha-D-manno-Heptose 1,7-bisphosphate; D-glycero-alpha-D-manno-Heptose 1-phosphate; GDP-D-glycero-alpha-D-manno-heptose; dTDP-3-amino-3,6-dideoxy-alpha-D-galactopyranose; dTDP-3-dehydro-6-deoxy-alpha-D-galactopyranose; UDP-4-amino-4,6-dideoxy-N-acetyl-beta-L-altrosamine; UDP-2,4-bis(acetamido)-2,4,6-trideoxy-beta-L-altropyranose; 2,4-Bis(acetamido)-2,4,6-trideoxy-beta-L-altropyranose; Pseudaminic acid; CMP-pseudaminic acid; dTDP-3-acetamido-3,6-dideoxy-alpha-D-galactopyranose; UDP-N,N'-diacetylbacillosamine; UDP-2-acetamido-3-amino-2,3-dideoxy-alpha-D-glucuronate; UDP-2-acetamido-2-deoxy-alpha-D-ribo-hex-3-uluronate; dTDP-4-acetamido-4,6-dideoxy-alpha-D-galactose; N,N'-Diacetyllegionaminate; CMP-N,N'-diacetyllegionaminate; 2,4-Diacetamido-2,4,6-trideoxy-D-mannopyranose; GDP-4-dehydro-3,6-dideoxy-alpha-D-mannose; GDP-beta-L-colitose; GDP-4-amino-4,6-dideoxy-alpha-D-mannose; GDP-4-acetamido-4,6-dideoxy-alpha-D-mannose; dTDP-alpha-D-fucofuranose; UDP-2-acetamido-2,6-dideoxy-beta-L-talose; UDP-2-acetamido-2,6-dideoxy-beta-L-lyxo-4-hexulose; UDP-N-acetyl-beta-L-fucosamine; 3-Deoxy-D-glycero-D-galacto-non-2-ulopyranosonate; 3-Deoxy-D-glycero-D-galacto-non-2-ulopyranosonate 9-phosphate; CMP-3-deoxy-D-glycero-D-galacto-non-2-ulopyranosonate; UDP-2-acetamido-2-deoxy-alpha-D-galacturonamide; UDP-2,3-dideoxy-2-acetamido-3-acetamidino-alpha-D-mannuronic acid; UDP-2-acetamido-4-(D-alanylamino)-2,4,6-trideoxy-alpha-D-glucopyranose; UDP-2-acetamido-4-(D-alanylamino)-2,4,6-trideoxy-alpha-D-mannopyranose; 2-Acetamido-4-(D-alanylamino)-2,4,6-trideoxy-D-mannopyranose; 5-N-Acetyl-7-N-(D-alanyl)-legionaminic acid; CMP-5-N-acetyl-7-N-(D-alanyl)-legionaminic acid; UDP-2,4-diacetamido-2,4,6-trideoxy-beta-L-idose; UDP-2,4-diacetamido-2,4,6-trideoxy-beta-L-gulose; 2,4-Diacetamido-2,4,6-trideoxy-beta-L-gulose; 5,7-Diacetamido-3,5,7,9-tetradeoxy-L-glycero-D-galacto-non-2-ulosonic acid; CMP-5,7-diacetamido-3,5,7,9-tetradeoxy-L-glycero-D-galacto-non-2-ulosonic acid; dTDP-3-acetamido-3,6-dideoxy-alpha-D-glucose; UDP-2-acetamido-2,6-dideoxy-alpha-D-galactose; UDP-2-acetamido-2,6-dideoxy-alpha-D-glucose; UDP-2,6-dideoxy-2-acetamidino-beta-L-galactose; UDP-4-amino-4,6-dideoxy-N-acetyl-beta-L-idosamine; GDP-N-formyl-alpha-D-perosamine; UDP-2-acetamido-4-amino-2,4,6-trideoxy-D-galactose; UDP-2-acetamido-2-deoxy-L-altruronic acid; UDP-N-acetyl-alpha-D-xylosamine; UDP-yelosamine

The pathway described above: O-Antigen nucleotide sugar biosynthesis - Formicincola oecophyllae
KEGG pathway swf00541
Class: Metabolism > Glycan biosynthesis and metabolism

Related pathways
Pentose phosphate pathway; Fructose and mannose metabolism; Amino sugar and nucleotide sugar metabolism; Lipopolysaccharide biosynthesis
